One subsystem of EMBL GEMs Gryllotalpicola ginsengisoli DSM 22003, a genome-scale metabolic model of Gryllotalpicola ginsengisoli DSM 22003: 29 reactions and 1 gene.
The model file names no subsystems; reactions are grouped by the subsystem or pathway that their identifiers have in BiGG, VMH, KEGG or MetaCyc, so a group may be only a fragment of its pathway.

1. 3 hydroxyphenylacetic acid transport via diffusion extracellular to periplasm
   3 Hydroxyphenylacetic acid [extracellular space] ⇌ 3 Hydroxyphenylacetic acid [periplasm]
   Genes: WP_022883202.1

2. LalaDgluMdapDala (pentapeptide) transport via diffusion (extracellular to periplasm)
   L-alanine-D-glutamate-meso-2,6-diaminoheptanedioate-D-alanine [extracellular space] ⇌ L-alanine-D-glutamate-meso-2,6-diaminoheptanedioate-D-alanine [periplasm]

3. N-acetylmuramate transport via diffusion (extracellular to periplasm)
   N-Acetylmuramate [extracellular space] → N-Acetylmuramate [periplasm]

4. Alpha-ketoglutarate transport via diffusion (extracellular to periplasm)
   2-Oxoglutarate [extracellular space] ⇌ 2-Oxoglutarate [periplasm]

5. L-arginine transport via diffusion (extracellular to periplasm)
   L-Arginine [extracellular space] ⇌ L-Arginine [periplasm]

6. L-Cysteinylglycine transport via diffusion (extracellular to periplasm)
   Cys-Gly [extracellular space] ⇌ Cys-Gly [periplasm]

7. Cellobiose transport transport via diffusion extracellular to periplasm
   Cellobiose [extracellular space] ⇌ Cellobiose [periplasm]
   Genes: WP_022883202.1

8. Cellobiose transport via permease
   Cellobiose [periplasm] → Cellobiose [cytosol]

9. Chloride (Cl-1) transport via diffusion (extracellular to periplasm)
   Chloride [extracellular space] ⇌ Chloride [periplasm]

10. L-carnitine transport via diffusion (extracellular to periplasm)
   L-Carnitine [extracellular space] ⇌ L-Carnitine [periplasm]

11. D-arabinose transport via diffusion (extracellular to periplasm)
   D Arabinose [extracellular space] ⇌ D Arabinose [periplasm]
   Genes: WP_022883202.1

12. Decanoate transport via diffusion (extracellular to periplasm)
   Decanoate (n-C10:0) [extracellular space] ⇌ Decanoate (n-C10:0) [periplasm]

13. Iron (III) transport via diffusion (extracellular to periplasm)
   Fe3+ [extracellular space] ⇌ Fe3+ [periplasm]

14. Glucose transport via diffusion (extracellular to periplasm)
   D-Glucose [extracellular space] ⇌ D-Glucose [periplasm]

15. Glycine betaine transport via diffusion (extracellular to periplasm)
   Glycine betaine [extracellular space] ⇌ Glycine betaine [periplasm]

16. H2O transport via diffusion (extracellular to periplasm)
   H2O [extracellular space] ⇌ H2O [periplasm]
   Genes: none (spontaneous)

17. Hexanoate transport via diffusion (extracellular to periplasm)
   Hexanoate (n-C6:0) [extracellular space] ⇌ Hexanoate (n-C6:0) [periplasm]

18. Inositol transport via diffusion (extracellular to periplasm)
   Myo-Inositol [extracellular space] ⇌ Myo-Inositol [periplasm]

19. L-leucine transport via diffusion (extracellular to periplasm)
   L-Leucine [extracellular space] ⇌ L-Leucine [periplasm]

20. Magnesium (Mg+2) transport via diffusion (extracellular to periplasm)
   Magnesium [extracellular space] ⇌ Magnesium [periplasm]

21. Ammonia transport via diffusion (extracellular to periplasm)
   Ammonium [extracellular space] ⇌ Ammonium [periplasm]
   Genes: none (spontaneous)

22. Octanoate transport via diffusion (extracellular to periplasm)
   Octanoate (n-C8:0) [extracellular space] ⇌ Octanoate (n-C8:0) [periplasm]

23. L-Prolinylglycine transport via diffusion (extracellular to periplasm)
   L-Prolinylglycine [extracellular space] ⇌ L-Prolinylglycine [periplasm]

24. Raffinose transport transport via diffusion extracellular to periplasm
   Raffinose [extracellular space] ⇌ Raffinose [periplasm]
   Genes: WP_022883202.1

25. Salmochelin SX via diffusion extracellular to periplasm
   Salmochelin-SX [extracellular space] ⇌ Salmochelin-SX [periplasm]

26. L-serine transport via diffusion (extracellular to periplasm)
   L-Serine [extracellular space] ⇌ L-Serine [periplasm]

27. Shikimate transport via diffusion (extracellular to periplasm)
   Shikimate [extracellular space] ⇌ Shikimate [periplasm]

28. Uracil transport via diffusion (extracellular to periplasm)
   Uracil [extracellular space] ⇌ Uracil [periplasm]

29. D-xylose transport via diffusion (extracellular to periplasm)
   D-Xylose [extracellular space] ⇌ D-Xylose [periplasm]

Subsystem: Transport, Outer Membrane Porin